Lipopolysaccharide Biosynthesis / Recycling in Ideonella sakaiensis 201 F6
Subsystem of EMBL GEMs Ideonella sakaiensis 201 F6, a genome-scale metabolic model of Ideonella sakaiensis 201 F6. It holds 40 reactions and 30 genes.
The model file names no subsystems; reactions are grouped by the subsystem or pathway that their identifiers have in BiGG, VMH, KEGG or MetaCyc, so a group may be only a fragment of its pathway.

1. 3-deoxy -D-manno-octulosonic -acid 8-phosphate synthase (KDOPS), EC 2.5.1.55
   D-Arabinose 5-phosphate + H2O + Phosphoenolpyruvate → 3-Deoxy-D-manno-octulosonate 8-phosphate + Phosphate  (cytosol)
   Genes: WP_054019797.1

2. 3-deoxy-manno-octulosonate-8-phosphatase (KDOPP), EC 3.1.3.45
   H2O + 3-Deoxy-D-manno-octulosonate 8-phosphate → 3-Deoxy-D-manno-2-octulosonate + Phosphate  (cytosol)
   Genes: WP_054021757.1

3. 3-deoxy-manno-octulosonate cytidylyltransferase (KDOCT2), EC 2.7.7.38
   CTP + 3-Deoxy-D-manno-2-octulosonate → CMP-3-deoxy-D-manno-octulosonate + Diphosphate  (cytosol)
   Genes: WP_054017845.1

4. 3-deoxy-D-manno-octulosonic acid transferase (MOAT), EC 2.4.99.12
   CMP-3-deoxy-D-manno-octulosonate + 2,3,2'3'-Tetrakis(beta-hydroxymyristoyl)-D-glucosaminyl-1,6-beta-D-glucosamine 1,4'-bisphosphate → CMP + H+ + KDO-lipid IV(A)  (cytosol)
   Genes: WP_054020788.1

5. 3-deoxy-D-manno-octulosonic acid transferase (MOAT2), EC 2.4.99.13
   CMP-3-deoxy-D-manno-octulosonate + KDO-lipid IV(A) → CMP + H+ + KDO(2)-lipid IV(A)  (cytosol)
   Genes: WP_054020788.1

6. Endotoxin Synthesis (lauroyl transferase) (EDTXS1), EC 2.3.1.241
   Dodecanoyl-ACP (n-C12:0ACP) + KDO(2)-lipid IV(A) → Acyl carrier protein + KDO(2)-lipid IV(A) with laurate  (cytosol)
   Genes: WP_054022442.1 or WP_054022443.1

7. UDP-N-acetylglucosamine acyltransferase (UAGAAT), EC 2.3.1.129
   (R)-3-Hydroxytetradecanoyl-[acyl-carrier protein] + UDP-N-acetyl-D-glucosamine ⇌ Acyl carrier protein + UDP-3-O-(3-hydroxytetradecanoyl)-N-acetylglucosamine  (cytosol)
   Genes: WP_054021462.1 or WP_054022260.1 or (WP_054017759.1 and WP_054022260.1)

8. UDP-3-O-acetylglucosamine deacetylase (UHGADA), EC 3.5.1.108
   H2O + UDP-3-O-(3-hydroxytetradecanoyl)-N-acetylglucosamine → Acetate + UDP-3-O-(3-hydroxytetradecanoyl)-D-glucosamine  (cytosol)
   Genes: WP_054018880.1

9. UDP-3-O-(3-hydroxymyristoyl)glucosamine acyltransferase (U23GAAT), EC 2.3.1.191
   (R)-3-Hydroxytetradecanoyl-[acyl-carrier protein] + UDP-3-O-(3-hydroxytetradecanoyl)-D-glucosamine → Acyl carrier protein + H+ + UDP-2,3-bis(3-hydroxytetradecanoyl)glucosamine  (cytosol)
   Genes: WP_082368616.1

10. Lipid A disaccaride synthase (LPADSS), EC 2.4.1.182
   2,3-Bis(3-hydroxytetradecanoyl)-beta-D-glucosaminyl 1-phosphate + UDP-2,3-bis(3-hydroxytetradecanoyl)glucosamine → H+ + Lipid A Disaccharide + UDP  (cytosol)
   Genes: WP_054022312.1

11. Tetraacyldisaccharide 4'kinase (TDSK), EC 2.7.1.130
   ATP + Lipid A Disaccharide → ADP + H+ + 2,3,2'3'-Tetrakis(beta-hydroxymyristoyl)-D-glucosaminyl-1,6-beta-D-glucosamine 1,4'-bisphosphate  (cytosol)
   Genes: WP_054017847.1

12. UDP-sugar hydrolase (USHD), EC 3.6.1.54
   H2O + UDP-2,3-bis(3-hydroxytetradecanoyl)glucosamine → 2 H+ + 2,3-Bis(3-hydroxytetradecanoyl)-beta-D-glucosaminyl 1-phosphate + UMP  (cytosol)
   Genes: WP_082368157.1

13. Endotoxin Synthesis (myristoyl transferase) (EDTXS2), EC 2.3.1.243
   KDO(2)-lipid IV(A) with laurate + Myristoyl-ACP (n-C14:0ACP) → Acyl carrier protein + KDO(2)-lipid (A)  (cytosol)

14. Heptosyltransferase I (LPS core synthesis) (HEPT1), EC 2.4
   ADP-L-glycero-D-manno-heptose + KDO(2)-lipid (A) → ADP + H+ + Heptosyl-kdo2-lipidA  (cytosol)
   Genes: WP_082368352.1

15. Heptosyltransferase II (LPS core synthesis) (HEPT2), EC 2
   ADP-L-glycero-D-manno-heptose + Heptosyl-kdo2-lipidA → ADP + H+ + Heptosyl-heptosyl-kdo2-lipidA  (cytosol)
   Genes: WP_082368241.1

16. Glucosyltransferase (LPS core synthesis) (glucosyl-(1->4Hep1)-heptosyl-(1->3)-heptosyl-(1->5)-kdo2-lipidA) (GLCTR4)
   Heptosyl-heptosyl-kdo2-lipidA + UDPglucose → H+ + UDP + Glucosyl-heptosyl-heptosyl-kdo2-lipidA  (cytosol)
   Genes: WP_054020633.1

17. Heptosyltransferase (LPS core synthesis) (heptosyl-(1->3Hep2)-glucosyl-(1->4Hep1)-heptosyl-(1->3)-heptosyl-(1->5)-kdo2-lipidA) (HEPT5)
   ADP-L-glycero-D-manno-heptose + Glucosyl-heptosyl-heptosyl-kdo2-lipidA → ADP + H+ + Heptosyl-glucosyl-heptosyl-heptosyl-kdo2-lipidA  (cytosol)
   Genes: WP_054020639.1

18. Geobacter metallireucens modelified lipid A transport via ABC system (periplasm) (GM1LIPAabcpp)
   ATP [cytosol] + H2O [cytosol] + Heptosyl-glucosyl-heptosyl-heptosyl-kdo2-lipidA [cytosol] → ADP [cytosol] + H+ [cytosol] + Phosphate [cytosol] + Heptosyl-glucosyl-heptosyl-heptosyl-kdo2-lipidA [periplasm]
   Genes: WP_054019875.1

19. 4-amino-4-deoxy-L-arabinotransferase (LPS lipid A modification, periplasmic face of membrane)) (LA4NTGM1pp)
   Undecaprenyl phosphate-4-amino-4-deoxy-L-arabinose + Heptosyl-glucosyl-heptosyl-heptosyl-kdo2-lipidA → Undecaprenyl phosphate + 4-Amino-4-deoxy-L-arabinose modified core oligosaccharide lipid A (G. metallireducens, variant 1)  (periplasm)

20. G. metallireducens core lipid A transport via ABC system (periplasm to extracellular) (GM1LIPAabctex)
   ATP [cytosol] + H2O [cytosol] + 4-Amino-4-deoxy-L-arabinose modified core oligosaccharide lipid A (G. metallireducens, variant 1) [periplasm] → ADP [cytosol] + H+ [cytosol] + Phosphate [cytosol] + 4-Amino-4-deoxy-L-arabinose modified core oligosaccharide lipid A (G. metallireducens, variant 1) [extracellular space]

21. Undecaprenyl phosphate transport (cytoplasm to periplasm) (UDCPPtppi)
   Undecaprenyl phosphate [periplasm] → Undecaprenyl phosphate [cytosol]

22. Galactosyltransferase LPS O antigen biosynthesis (OGLT)
   Undecaprenyl phosphate + UDPgalactose → UMP + Undecaprenyl-diphosphate-galactose  (cytosol)

23. Rhamnosyl transferase LPS O antigen biosynthesis (ORLT)
   DTDP-L-rhamnose + Undecaprenyl-diphosphate-galactose → DTDP + H+ + Undecaprenyl-diphosphate-galactose-rhamnose  (cytosol)

24. Mannosyl transferase LPS O antigen biosynthesis (OMLT)
   GDP-D-mannose + Undecaprenyl-diphosphate-galactose-rhamnose → GDP + H+ + Undecaprenyl-diphosphate-galactose-rhamnose-mannose  (cytosol)

25. Abequosyl transferase LPS O antigen biosynthesis (OALT)
   Undecaprenyl-diphosphate-galactose-rhamnose-mannose + CDP-abequose → CDP + H+ + Undecaprenyl diphosphate galactose-rhamnose-mannose-abequose  (cytosol)

26. Lipid A transport via ABC system (periplasm) (LIPAabcpp)
   ATP [cytosol] + H2O [cytosol] + KDO(2)-lipid (A) [cytosol] → ADP [cytosol] + H+ [cytosol] + Phosphate [cytosol] + KDO(2)-lipid (A) [periplasm]
   Genes: WP_054019875.1 or WP_054020634.1

27. Phosphoethanolamine transferase (c-C16:1) (PETNT161pp)
   KDO(2)-lipid (A) + Phosphatidylethanolamine (dihexadec-9enoyl, n-C16:1) → 1,2-Diacyl-sn-glycerol (dihexadec-9-enoyl, n-C16:1) + Phosphoethanolamine KDO(2)-lipid (A)  (periplasm)
   Genes: WP_082367858.1 or WP_082368076.1

28. Phosphoethanolamine lipid A transport via vector (periplasm to extracellular) (ENLIPAtex)
   Phosphoethanolamine KDO(2)-lipid (A) [periplasm] → Phosphoethanolamine KDO(2)-lipid (A) [extracellular space]

29. Endotoxin Synthesis (palmitoleoyl ACP) (EDTXS3)
   Cis-hexadec-9-enoyl-[acyl-carrier protein] (n-C16:1) + KDO(2)-lipid IV(A) → Acyl carrier protein + KDO(2)-lipid IV(A) with palmitoleoyl  (cytosol)
   Genes: WP_054022443.1

30. Endotoxin Synthesis (myristoyl transferase) (EDTXS4)
   KDO(2)-lipid IV(A) with palmitoleoyl + Myristoyl-ACP (n-C14:0ACP) → Acyl carrier protein + Cold adapted KDO(2)-lipid (A)  (cytosol)

31. Lipid (cold) A transport via ABC system (periplasm) (LIPACabcpp)
   ATP [cytosol] + H2O [cytosol] + Cold adapted KDO(2)-lipid (A) [cytosol] → ADP [cytosol] + H+ [cytosol] + Phosphate [cytosol] + Cold adapted KDO(2)-lipid (A) [periplasm]
   Genes: WP_054020634.1

32. Cold lipid A transport via vector (periplasm to extracellular) (CLIPAtex)
   Cold adapted KDO(2)-lipid (A) [periplasm] → Cold adapted KDO(2)-lipid (A) [extracellular space]

33. Sedoheptulose 7-phosphate isomerase (S7PI), EC 5.3.1.28
   Sedoheptulose 7-phosphate → D-Glycero-D-manno-heptose 7-phosphate  (cytosol)
   Genes: WP_054018991.1 or WP_054019135.1

34. D-glycero-D-manno-heptose 7-phosphate kinase (GMHEPK)
   ATP + D-Glycero-D-manno-heptose 7-phosphate → ADP + D-Glycero-D-manno-heptose 1,7-bisphosphate + H+  (cytosol)
   Genes: WP_054017781.1 or WP_054019521.1

35. D-glycero-D-manno-heptose 1,7-bisphosphate phosphatase (GMHEPPA)
   D-Glycero-D-manno-heptose 1,7-bisphosphate + H2O → D-Glycero-D-manno-heptose 1-phosphate + Phosphate  (cytosol)
   Genes: WP_054017774.1

36. D-glycero-D-manno-hepose 1-phosphate adenyltransferase (GMHEPAT), EC 2.7.7.70
   ATP + D-Glycero-D-manno-heptose 1-phosphate + H+ → ADP-D-glycero-D-manno-heptose + Diphosphate  (cytosol)
   Genes: WP_054017781.1 or WP_054019521.1

37. ADP-D-glycero-D-manno-heptose epimerase (AGMHE), EC 5.1.3.20
   ADP-D-glycero-D-manno-heptose → ADP-L-glycero-D-manno-heptose  (cytosol)
   Genes: WP_054017780.1

38. UDP-glucuronate C-4'' decarboxylase (UDPGDC), EC 1.1.1.305
   NAD+ + UDP-D-glucuronate → CO2 + NADH + UDP-4-keto-pyranose  (cytosol)

39. UDP-4''-ketopentose:UDP-4-amino-4-deoxy-L-arabinose aminotransferase (UDPKAAT), EC 2.6.1.87
   L-Glutamate + UDP-4-keto-pyranose ⇌ 2-Oxoglutarate + Uridine 5''-diphospho-{beta}-4-deoxy-4-amino-L-arabinose  (cytosol)
   Genes: WP_054018004.1 or WP_082368473.1

40. Transport (cytoplasm to periplasm) (ULA4Ntppi)
   Undecaprenyl phosphate-4-amino-4-deoxy-L-arabinose [cytosol] → Undecaprenyl phosphate-4-amino-4-deoxy-L-arabinose [periplasm]